Hexose metabolism in Lotus japonicus

Class: Carbohydrate metabolism. Proteins placed by automatic annotation (unreviewed entries).

Member: aldose 1-epimerase (EC 5.1.3.3). Genes: I3SCQ9, I3SCY4, I3SJX8, I3SM26
  alpha-D-glucose = beta-D-glucose [RHEA:10264]
Other members. Genes: I3T7H5
